One subsystem of Gut microbiome atlas model msp_1267, a genome-scale metabolic model of unclassified Ruminococcaceae (metagenomic species pangenome msp_1267): 13 reactions.
The model file names no subsystems; reactions are grouped by the subsystem or pathway that their identifiers have in BiGG, VMH, KEGG or MetaCyc, so a group may be only a fragment of its pathway.

- H2O + CELB → 2 beta-D-Glucose in the cytosol. beta-D-Glucoside glucohydrolase (EC 3.2.1.21), no gene assigned.
- H2O + CELB → 2 D-Glucose in the cytosol. 1,4-beta-D-Glucan glucohydrolase (EC 3.2.1.74, 3.2.1.21), no gene assigned.
- Maltose + Amylotriose ⇌ D-Glucose + Maltotetraose in the cytosol. Amylomaltase (maltotriose) (EC 2.4.1.25), no gene assigned.
- Maltose + Maltotetraose ⇌ D-Glucose + Maltopentaose in the cytosol. Amylomaltase (maltotetraose) (EC 2.4.1.25), no gene assigned.
- Maltose + Maltopentaose ⇌ D-Glucose + Maltohexaose in the cytosol. Amylomaltase (maltopentaose) (EC 2.4.1.25), no gene assigned.
- H+ + UDPglucuronate ⇌ CO2 + UDP-xylose in the cytosol. UDP-D-glucuronate carboxy-lyase (EC 4.1.1.35), no gene assigned.
- Phosphate + H+ + Starch ⇌ Glucose-1-phosphate + Amylose in the cytosol. 1,4-alpha-D-Glucan:orthophosphate alpha-D-glucosyltransferase (EC 2.4.1.1), no gene assigned.
- ATP + Glucose-1-phosphate ⇌ PPi + ADPglucose in the cytosol. ATP:alpha-D-glucose-1-phosphate adenyltransferase (EC 2.7.7.27), no gene assigned.
- H2O + D-Glucoside → D-Glucose + ROH in the cytosol. D-Glucoside glucohydrolase (EC 3.2.1.21), no gene assigned.
- Starch → 4 D-Glucose + Maltose in the cytosol. 1,4-alpha-D-Glucan maltohydrolase (EC 3.2.1.2), no gene assigned.
- H2O + Maltose → 2 D-Glucose in the cytosol. alpha-D-Glucoside glucohydrolase (EC 3.2.1.20), no gene assigned.
- Maltose ⇌ TRHL in the cytosol. Maltose alpha-D-glucosylmutase (EC 5.4.99.16), no gene assigned.
- H+ + Maltose + Protein N-pros-phosphohistidine → maltose-6-phosphate + Protein histidine in the cytosol. Protein-N(pai)-phosphohistidine:sugar N(pai)-phosphotransferase (EC 2.7.1.69), no gene assigned.

Subsystem: Starch and sucrose metabolism